# Riboflavin metabolism - Opisthorchis viverrini (Southeast Asian liver fluke)
KEGG pathway ovi00740
Organism: Opisthorchis viverrini (Southeast Asian liver fluke) (Eukaryotes > Animals > other Protostomes > Flatworms)
The steps and any description are KEGG's general ones. This genome's genes are matched to them by orthology.
Only part of this genome's gene assignments is listed here.
Class: Metabolism > Metabolism of cofactors and vitamins

Reactions:
- Riboflavin => FMN. ATP + Riboflavin <=> ADP + FMN (R00549, EC 2.7.1.26). Catalysed by riboflavin kinase: T265_03407.
- FMN => FAD. ATP + FMN <=> Diphosphate + FAD (R00161, EC 2.7.7.2). Catalysed by FAD synthetase: T265_15126.
- FMN => Riboflavin. FMN + H2O <=> Riboflavin + Orthophosphate (R00548, EC 3.1.3.2). Catalysed by lysosomal acid phosphatase: T265_00653, T265_08935, T265_13517.
- FAD => FMN. FAD + H2O <=> AMP + FMN (R00160, EC 3.6.1.9). Catalysed by ectonucleotide pyrophosphatase/phosphodiesterase family member 1/3: T265_04362.
